Organism: Actinidia chinensis
Source: MapMan bin assignment (PLAZA 5.0)

Genes assigned to this bin (1):
- Actinidia02910

MapMan bin: Cytoskeleton organisation > microtubular network > microtubule Tubulin heterodimer formation > gamma-Tubulin Ring Complex (gamma-TuRC) > regulatory component GCP-WD/NEDD1
Identifier: 20.1.2.1.7
Parent bin: Cytoskeleton organisation > microtubular network > microtubule Tubulin heterodimer formation > gamma-Tubulin Ring Complex (gamma-TuRC)
